Protein biosynthesis > ribosome biogenesis > small ribosomal subunit (SSU) > SSU proteome > component RPS25
Selaginella moellendorffii, MapMan bin assignment (PLAZA 5.0)

Identifier: 17.1.3.1.26
Parent bin: Protein biosynthesis > ribosome biogenesis > small ribosomal subunit (SSU) > SSU proteome

Genes assigned to this bin (1):
- SMO137G0158
